# Cellular respiration > oxidative phosphorylation > cytochrome c oxidase complex > core components

Organism: Glycine max
Source: MapMan bin assignment (PLAZA 5.0)

Cellular respiration > oxidative phosphorylation > cytochrome c oxidase complex > core components > component COX2 (1):
COX2

Cellular respiration > oxidative phosphorylation > cytochrome c oxidase complex > core components > component COX3 (1):
- LOC100780641 (cytochrome c oxidase subunit 3-like)

Cellular respiration > oxidative phosphorylation > cytochrome c oxidase complex > core components > component COX5b (4):
- LOC100801050 (cytochrome c oxidase subunit 5b-2, mitochondrial-like)
- LOC100527520 (putative cytochrome c oxidase subunit 5b)
- LOC100819356 (cytochrome c oxidase subunit 5b-1, mitochondrial)
- LOC100780886 (cytochrome c oxidase subunit 5b-2, mitochondrial-like)

Cellular respiration > oxidative phosphorylation > cytochrome c oxidase complex > core components > component COX5c (3):
LOC100500524, LOC100526898, LOC100804495

Cellular respiration > oxidative phosphorylation > cytochrome c oxidase complex > core components > component COX6a (2):
LOC100499808, LOC100527245

Cellular respiration > oxidative phosphorylation > cytochrome c oxidase complex > core components > component COX6b (5):
- LOC100306272 (putative cytochrome c oxidase subunit 6b-1)
- LOC100794661 (cytochrome c oxidase subunit 6b-1)
- LOC100818321 (cytochrome c oxidase subunit 6b-2)
- LOC100820564 (cytochrome c oxidase subunit 6b-2)
- LOC102665439 (cytochrome c oxidase subunit 6b-2)

Identifier: 2.4.5.1
Parent bin: Cellular respiration > oxidative phosphorylation > cytochrome c oxidase complex
Child terms with annotated genes: Cellular respiration > oxidative phosphorylation > cytochrome c oxidase complex > core components > component COX2 (1); Cellular respiration > oxidative phosphorylation > cytochrome c oxidase complex > core components > component COX3 (1); Cellular respiration > oxidative phosphorylation > cytochrome c oxidase complex > core components > component COX5b (4); Cellular respiration > oxidative phosphorylation > cytochrome c oxidase complex > core components > component COX5c (3); Cellular respiration > oxidative phosphorylation > cytochrome c oxidase complex > core components > component COX6a (2); Cellular respiration > oxidative phosphorylation > cytochrome c oxidase complex > core components > component COX6b (5)
